A KEGG organism pathway
Organism: Corynebacterium marquesiae YSMAA1_1_H4 (Prokaryotes > Bacteria > Actinomycetota > Mycobacteriales)
The steps and any description are KEGG's general ones. This genome's genes are matched to them by orthology.
Only part of this genome's gene assignments is listed here.

## Reactions
  Sulfate <=> Adenylyl sulfate. ATP + Sulfate <=> Diphosphate + Adenylyl sulfate (R00529, EC 2.7.7.4). Catalysed by sulfate adenylyltransferase subunit 2: cysD (ACKFR3_06770).

The pathway described above: Sulfur metabolism - Corynebacterium marquesiae YSMAA1_1_H4
KEGG pathway cmau00920
Class: Metabolism > Energy metabolism

Sulfur is an essential element for life and the metabolism of organic sulfur compounds plays an important role in the global sulfur cycle. Sulfur occurs in various oxidation states ranging from +6 in sulfate to -2 in sulfide (H2S). Sulfate reduction can occur in both an energy consuming assimilatory pathway and an energy producing dissimilatory pathway. The assimilatory pathway, which is found in a wide range of organisms, produces reduced sulfur compounds for the biosynthesis of S-containing amino acids and does not lead to direct excretion of sulfide. In the dissimilatory pathway, which is restricted to obligatory anaerobic bacterial and archaeal lineages, sulfate (or sulfur) is the terminal electron acceptor of the respiratory chain producing large quantities of inorganic sulfide. Both pathways start from the activation of sulfate by reaction with ATP to form adenylyl sulfate (APS). In the assimilatory pathway APS is converted to 3'-phosphoadenylyl sulfate (PAPS) and then reduced to sulfite, and sulfite is further reduced to sulfide by the assimilatory sulfite reductase. In the dissimilatory pathway APS is directly reduced to sulfite, and sulfite is further reduced to sulfide by the dissimilatory sulfite reductase. The capacity for oxidation of sulfur is quite widespread among bacteria and archaea, comprising phototrophs and chemolithoautotrophs. The SOX (sulfur-oxidation) system is a well-known sulfur oxidation pathway and is found in both photosynthetic and non-photosynthetic sulfur-oxidizing bacteria. Green sulfur bacteria and purple sulfur bacteria carry out anoxygenic photosynthesis with reduced sulfur compounds such as sulfide and elemental sulfur, as well as thiosulfate (in some species with the SOX system), as the electron donor for photoautotrophic growth. In some chemolithoautotrophic sulfur oxidizers (such as Thiobacillus denitrificans), it has been suggested that dissimilatory sulfur reduction enzymes operate in the reverse direction, forming a sulfur oxidation pathway from sulfite to APS and then to sulfate.
